L-proline degradation into L-glutamate in Actinokineospora terrae

Class: Amino-acid degradation. Proteins placed by automatic annotation (unreviewed entries).

Sub-pathway: L-glutamate from L-proline
Step 1 of 2: proline dehydrogenase (EC 1.5.5.2). Genes: SAMN04487818_10913 (A0A1H9VQT0)
  L-proline + a quinone = (S)-1-pyrroline-5-carboxylate + a quinol + H(+) [RHEA:23784]
Step 2 of 2: L-glutamate gamma-semialdehyde dehydrogenase (EC 1.2.1.88). Genes: SAMN04487818_105455 (A0A1H9SJ67)
  L-glutamate 5-semialdehyde + NAD(+) + H2O = L-glutamate + NADH + 2 H(+) [RHEA:30235]
